Cell wall organisation > pectin > rhamnogalacturonan I > biosynthesis > rhamnosyltransferase
Eucalyptus grandis, MapMan bin assignment (PLAZA 5.0)

Identifier: 21.3.2.1.1
Parent bin: Cell wall organisation > pectin > rhamnogalacturonan I > biosynthesis

Genes assigned to this bin (4):
LOC104422053, LOC104453925, LOC104421036, LOC104426081
